A KEGG organism pathway
Organism: Haemophilus aegyptius (Prokaryotes > Bacteria > other Gammaproteobacteria > Haemophilus)
Derived from the reference map by orthology, which does not show that the pathway is active here.

Reaction sequence 1 (genes listed for only part of it):
Step 1: L-Aspartate => 4-Phospho-L-aspartate. ATP + L-Aspartate <=> ADP + 4-Phospho-L-aspartate (R00480, EC 2.7.2.4). Catalysed by bifunctional aspartokinase / homoserine dehydrogenase 1: thrA (NCTC8502_02020).
Step 2: 4-Phospho-L-aspartate => L-Aspartate 4-semialdehyde. L-Aspartate 4-semialdehyde + Orthophosphate + NADP+ <=> 4-Phospho-L-aspartate + NADPH + H+ (R02291, EC 1.2.1.11). Catalysed by aspartate-semialdehyde dehydrogenase: asd (NCTC8502_00455).
Step 3: L-Aspartate 4-semialdehyde <=> L-Homoserine. L-Homoserine + NAD+ <=> L-Aspartate 4-semialdehyde + NADH + H+ (R01773, EC 1.1.1.3). Catalysed by bifunctional aspartokinase / homoserine dehydrogenase 1: thrA. Alternatively: L-Homoserine + NADP+ <=> L-Aspartate 4-semialdehyde + NADPH + H+ (R01775, EC 1.1.1.3). Catalysed by bifunctional aspartokinase / homoserine dehydrogenase 1: thrA.
Step 4: L-Homoserine <=> O-Succinyl-L-homoserine. Succinyl-CoA + L-Homoserine <=> CoA + O-Succinyl-L-homoserine (R01777, EC 2.3.1.46). Catalysed by homoserine O-acetyltransferase/O-succinyltransferase: metX (NCTC8502_01772).
Step 5: O-Succinyl-L-homoserine => L-Cystathionine. O-Succinyl-L-homoserine + L-Cysteine <=> L-Cystathionine + Succinate (R03260, EC 2.5.1.48). Catalysed by cystathionine gamma-synthase: metB (NCTC8502_02013).
Step 6: From the product of step 3: L-Homoserine => O-Phospho-L-homoserine. ATP + L-Homoserine <=> ADP + O-Phospho-L-homoserine (R01771, EC 2.7.1.39). Catalysed by homoserine kinase: thrB (NCTC8502_02019).
Step 7: O-Phospho-L-homoserine => L-Cystathionine. Reaction R13363. No gene is listed for this step.
Step 8: L-Cystathionine => L-Homocysteine. L-Cystathionine + H2O <=> L-Homocysteine + Ammonia + Pyruvate (R01286, EC 4.4.1.13). Catalysed by cysteine-S-conjugate beta-lyase: metC (NCTC8502_01116).
Step 9: L-Homocysteine => L-Methionine. 5-Methyltetrahydropteroyltri-L-glutamate + L-Homocysteine <=> Tetrahydropteroyltri-L-glutamate + L-Methionine (R04405, EC 2.1.1.14). Catalysed by 5-methyltetrahydropteroyltriglutamate--homocysteine methyltransferase: metE (NCTC8502_01886).

Reaction sequence 2:
Step 1: L-Serine <=> O-Acetyl-L-serine. L-Serine + Acetyl-CoA <=> O-Acetyl-L-serine + CoA (R00586, EC 2.3.1.30). Catalysed by serine O-acetyltransferase: cysE (NCTC8502_00360).
Step 2: O-Acetyl-L-serine + Hydrogen sulfide => L-Cysteine. O-Acetyl-L-serine + Hydrogen sulfide <=> L-Cysteine + Acetate (R00897, EC 2.5.1.47). Catalysed by cysteine synthase: cysK (NCTC8502_01237).

Reaction sequence 3 (genes listed for only part of it):
Step 1: L-Methionine => S-Adenosyl-L-methionine. Orthophosphate + Diphosphate + S-Adenosyl-L-methionine <=> ATP + L-Methionine + H2O (R00177, EC 2.5.1.6). Catalysed by S-adenosylmethionine synthetase: metK (NCTC8502_01300).
Step 2: S-Adenosyl-L-methionine => S-Adenosyl-L-homocysteine. Reaction R10404. No gene is listed for this step.
Step 3: S-Adenosyl-L-homocysteine => S-Ribosyl-L-homocysteine. S-Adenosyl-L-homocysteine + H2O <=> S-Ribosyl-L-homocysteine + Adenine (R00194, EC 3.2.2.9). Catalysed by adenosylhomocysteine nucleosidase: mtnN (NCTC8502_01343).
Step 4: S-Ribosyl-L-homocysteine => L-Homocysteine. S-Ribosyl-L-homocysteine <=> (S)-4,5-Dihydroxypentane-2,3-dione + L-Homocysteine (R01291, EC 4.4.1.21). Catalysed by S-ribosylhomocysteine lyase: luxS (NCTC8502_00643).
Step 5: L-Homocysteine => L-Cystathionine. Reaction R10305. No gene is listed for this step.
Step 6: L-Cystathionine <=> L-Cysteine. Reaction R01001. No gene is listed for this step.

Further reactions:
  5'-Methylthioadenosine => 5-Methylthio-D-ribose. 5'-Methylthioadenosine + H2O <=> Adenine + 5-Methylthio-D-ribose (R01401, EC 3.2.2.9). Catalysed by adenosylhomocysteine nucleosidase: mtnN.
  5'-Methylthioadenosine => S-Methyl-5-thio-D-ribose 1-phosphate. 5'-Methylthioadenosine + Orthophosphate <=> Adenine + S-Methyl-5-thio-D-ribose 1-phosphate (R01402, EC 2.4.2.28). Catalysed by purine-nucleoside/S-methyl-5'-thioadenosine phosphorylase / adenosine deaminase: yfiH (NCTC8502_01065).
  S-Adenosyl-L-methionine => S-Adenosyl-L-homocysteine. S-Adenosyl-L-methionine + DNA cytosine <=> S-Adenosyl-L-homocysteine + 5-Methylcytosine in DNA (R04858, EC 2.1.1.37). Catalysed by DNA (cytosine-5)-methyltransferase 1: haeIIIM_1 (NCTC8502_01553), haeIIM (NCTC8502_01595), haeIIIM_2 (NCTC8502_01599), hpaIIM (NCTC8502_00769).
  L-Homoserine => O-Acetyl-L-homoserine. Acetyl-CoA + L-Homoserine <=> CoA + O-Acetyl-L-homoserine (R01776, EC 2.3.1.31). Catalysed by homoserine O-acetyltransferase/O-succinyltransferase: metX.
  O-Acetyl-L-homoserine => L-Homocysteine. O-Acetyl-L-homoserine + Thiosulfate + Thioredoxin + H+ <=> L-Homocysteine + Sulfite + Thioredoxin disulfide + Acetate (R02026). Catalysed by cystathionine gamma-synthase: metB.
  O-Acetyl-L-homoserine => L-Cystathionine. O-Acetyl-L-homoserine + L-Cysteine <=> L-Cystathionine + Acetate (R03217, EC 2.5.1.48). Catalysed by cystathionine gamma-synthase: metB.
  O-Succinyl-L-homoserine => 2-Oxobutanoate. O-Succinyl-L-homoserine + H2O <=> 2-Oxobutanoate + Succinate + Ammonia (R00999, EC 2.5.1.48). Catalysed by cystathionine gamma-synthase: metB.
  2-Oxobutanoate <=> (S)-2-Aminobutanoate. (S)-2-Aminobutanoate + 2-Oxoglutarate <=> 2-Oxobutanoate + L-Glutamate (R10991, EC 2.6.1.42). Catalysed by branched-chain amino acid aminotransferase: ilvE (NCTC8502_01319).
  O-Succinyl-L-homoserine => L-Homocysteine. O-Succinyl-L-homoserine + Hydrogen sulfide <=> L-Homocysteine + Succinate (R01288, EC 2.5.1.48). Catalysed by cystathionine gamma-synthase: metB.
  L-Cysteine <=> Pyruvate. L-Cysteine + H2O <=> Hydrogen sulfide + Pyruvate + Ammonia (R00782, EC 4.4.1.13). Catalysed by cysteine-S-conjugate beta-lyase: metC.
  3-Sulfino-L-alanine => 3-Sulfinylpyruvate. 3-Sulfino-L-alanine + 2-Oxoglutarate <=> 3-Sulfinylpyruvate + L-Glutamate (R02619, EC 2.6.1.1). Catalysed by aspartate aminotransferase: aspC (NCTC8502_01377).
  L-Cysteine <=> Mercaptopyruvate. L-Cysteine + 2-Oxoglutarate <=> Mercaptopyruvate + Glutamate (R00896, EC 2.6.1.1). Catalysed by aspartate aminotransferase: aspC.
  L-Cysteate <=> 3-Sulfopyruvate. L-Cysteate + 2-Oxoglutarate <=> 3-Sulfopyruvate + L-Glutamate (R02433, EC 2.6.1.1). Catalysed by aspartate aminotransferase: aspC.
  L-Cystine => Thiocysteine. L-Cystine + H2O <=> Pyruvate + Ammonia + Thiocysteine (R02408, EC 4.4.1.13). Catalysed by cysteine-S-conjugate beta-lyase: metC.
  L-Serine => Dehydroalanine. L-Serine <=> Dehydroalanine + H2O (R00590, EC 4.3.1.17). Catalysed by L-serine dehydratase: sdaA (NCTC8502_00934).
  O-Phospho-L-serine <=> 3-Phosphonooxypyruvate. O-Phospho-L-serine + 2-Oxoglutarate <=> 3-Phosphonooxypyruvate + L-Glutamate (R04173, EC 2.6.1.52). Catalysed by phosphoserine aminotransferase: serC (NCTC8502_01295).
  3-Phosphonooxypyruvate <=> 3-Phospho-D-glycerate. 3-Phospho-D-glycerate + NAD+ <=> 3-Phosphonooxypyruvate + NADH + H+ (R01513, EC 1.1.1.95). Catalysed by D-3-phosphoglycerate dehydrogenase / 2-oxoglutarate reductase: serA (NCTC8502_00670).
  O-Phospho-L-serine => L-Cysteine. O-Phospho-L-serine + Hydrogen sulfide <=> L-Cysteine + Orthophosphate (R07274, EC 2.5.1.47). Catalysed by cysteine synthase: cysK.
  (2R)-3-Sulfolactate <=> 3-Sulfopyruvate. (2R)-3-Sulfolactate + NAD+ <=> 3-Sulfopyruvate + NADH + H+ (R07136, EC 1.1.1.37). Catalysed by malate dehydrogenase: mdh (NCTC8502_01337).

The pathway described above: Cysteine and methionine metabolism - Haemophilus aegyptius
KEGG pathway haeg00270
Class: Metabolism > Amino acid metabolism

Cysteine and methionine are sulfur-containing amino acids. Cysteine is synthesized from serine through different pathways in different organism groups. In bacteria and plants, cysteine is converted from serine (via acetylserine) by transfer of hydrogen sulfide. In animals, methionine-derived homocysteine is used as sulfur source and its condensation product with serine (cystathionine) is converted to cysteine. Cysteine is metabolized to pyruvate in multiple routes. Methionine is an essential amino acid, which animals cannot synthesize. In bacteria and plants, methionine is synthesized from aspartate. S-Adenosylmethionine (SAM), synthesized from methionine and ATP, is a methyl group donor in many important transfer reactions including DNA methylation for regulation of gene expression. SAM may also be used to regenerate methionine in the methionine salvage pathway.

Modules complete in this genome:
  Cysteine biosynthesis, serine => cysteine (M00021)
  Methionine biosynthesis, aspartate => homoserine => methionine (M00017)
